Organism: Palleronia LCG004, genome GCF_032931615.1 (Alphaproteobacteria); 9 of 9 orthologous groups of one pathway present.

- LpxA, Acyl-[acyl carrier protein]--UDP-N-acetylglucosamine O-acyltransferase (COG1043; EC 2.3.1.129): RVY76_RS04305 (WP_317376095.1, 265 aa)
  a (3R)-hydroxyacyl-[ACP] + UDP-N-acetyl-alpha-D-glucosamine = a UDP-3-O-[(3R)-3-hydroxyacyl]-N-acetyl-alpha-D-glucosamine + holo-[ACP]
- LpxC, UDP-3-O-acyl-N-acetylglucosamine deacetylase (COG0774; EC 3.5.1.108): RVY76_RS09670 (WP_317373678.1, 307 aa)
  a UDP-3-O-[(3R)-3-hydroxyacyl]-N-acetyl-alpha-D-glucosamine + H2O = a UDP-3-O-[(3R)-3-hydroxyacyl]-alpha-D-glucosamine + acetate
- LpxD, UDP-3-O-[3-hydroxymyristoyl] glucosamine N-acyltransferase (COG1044; EC 2.3.1.191): RVY76_RS02845 (WP_317375703.1, 354 aa)
  a UDP-3-O-[(3R)-3-hydroxyacyl]-alpha-D-glucosamine + a (3R)-hydroxyacyl-[ACP] = a UDP-2-N,3-O-bis[(3R)-3-hydroxyacyl]-alpha-D-glucosamine + holo-[ACP] + H(+)
- LpxB, Lipid A disaccharide synthetase (COG0763; EC 2.4.1.182): RVY76_RS04315 (WP_317376097.1, 381 aa)
  a lipid X + a UDP-2-N,3-O-bis[(3R)-3-hydroxyacyl]-alpha-D-glucosamine = a lipid A disaccharide + UDP + H(+)
- LpxK, Tetraacyldisaccharide-1-P 4'-kinase (Lipid A 4'-kinase) (COG1663; EC 2.7.1.130): RVY76_RS14160 (WP_317374836.1, 342 aa)
  a lipid A disaccharide + ATP = a lipid IVA + ADP + H(+)
- KdsA, 3-deoxy-D-manno-octulosonic acid (KDO) 8-phosphate synthase (COG2877; EC 2.5.1.55): RVY76_RS18315 (WP_317377871.1, 278 aa)
  D-arabinose 5-phosphate + phosphoenolpyruvate + H2O = 3-deoxy-alpha-D-manno-2-octulosonate-8-phosphate + phosphate
- KdsB, CMP-2-keto-3-deoxyoctulosonic acid synthetase (COG1212; EC 2.7.7.38): RVY76_RS18320 (WP_317377873.1, 263 aa)
  3-deoxy-alpha-D-manno-oct-2-ulosonate + CTP = CMP-3-deoxy-beta-D-manno-octulosonate + diphosphate
- KdtA, 3-deoxy-D-manno-octulosonic-acid transferase (COG1519; EC 2.4.99.12;EC 2.4.99.13): RVY76_RS14155 (WP_317374835.1, 387 aa)
  a lipid IVA + CMP-3-deoxy-beta-D-manno-octulosonate = an alpha-Kdo-(2->6)-lipid IVA + CMP + H(+); an alpha-Kdo-(2->6)-lipid IVA + CMP-3-deoxy-beta-D-manno-octulosonate = an alpha-Kdo-(2->4)-alpha-Kdo-(2->6)-lipid IVA + CMP + H(+)
- LpxP, Palmitoleoyl-ACP: Kdo2-lipid-IV acyltransferase (COG1560; EC 2.3.1.242): RVY76_RS07150 (WP_317373191.1, 301 aa)
  (9Z)-hexadecenoyl-[ACP] + alpha-Kdo-(2->4)-alpha-Kdo-(2->6)-lipid IVA (E. coli) = (9Z)-hexadecenoyl-(Kdo)2-lipid IVA (E. coli) + holo-[ACP]

Pathway or system: Lipid A biosynthesis.
